One subsystem of EMBL GEMs Sphingopyxis witflariensis DSM 14551, a genome-scale metabolic model of Sphingopyxis witflariensis DSM 14551: 11 reactions and 8 genes.
The model file names no subsystems; reactions are grouped by the subsystem or pathway that their identifiers have in BiGG, VMH, KEGG or MetaCyc, so a group may be only a fragment of its pathway.

- Glycolaldehyde + H2O + NAD+ -> Glycolate + 2 H+ + NADH in the cytosol. Glycolaldehyde dehydrogenase (EC 1.2.1.21), encoded by WP_088473837.1.
- ATP + 2 Amino 4 hydroxy 6 hydroxymethyl 7 8 dihydropteridine -> AMP + H+ + 2 Amino 4 hydroxy 6 hydroxymethyl 7 8 dihydropteridine diphosphate in the cytosol. 2-amino-4-hydroxy-6-hydroxymethyldihydropteridine diphosphokinase, encoded by WP_088471180.1.
- 4-Aminobenzoate + 2 Amino 4 hydroxy 6 hydroxymethyl 7 8 dihydropteridine diphosphate -> Dihydropteroate + Diphosphate in the cytosol. Dihydropteroate synthase (EC 2.5.1.15), encoded by WP_088470820.1 or WP_088471180.1.
- 5,10-Methylenetetrahydrofolate + NADP+ <-> 5,10-Methenyltetrahydrofolate + NADPH in the cytosol. Methylenetetrahydrofolate dehydrogenase (NADP) (EC 1.5.1.5), encoded by WP_088471738.1.
- H2O + 5,10-Methenyltetrahydrofolate <-> 10-Formyltetrahydrofolate + H+ in the cytosol. Methenyltetrahydrofolate cyclohydrolase (EC 3.5.4.9), encoded by WP_088471738.1.
- 10-Formyltetrahydrofolate + H2O -> Formate + H+ + 5,6,7,8-Tetrahydrofolate in the cytosol. Formyltetrahydrofolate deformylase (EC 3.5.1.10), encoded by WP_088473490.1.
- 5,10-Methylenetetrahydrofolate + NAD+ -> 5,10-Methenyltetrahydrofolate + NADH in the cytosol. Methylenetetrahydrofolate dehydrogenase  NAD (EC 1.5.1.15), encoded by WP_088473926.1.
- 2 H+ + 5,10-Methylenetetrahydrofolate + NADH -> 5-Methyltetrahydrofolate + NAD+ in the cytosol. 5,10-methylenetetrahydrofolate reductase (NADH) (EC 1.5.1.20), encoded by WP_088472176.1.
- H+ + 5,10-Methylenetetrahydrofolate + NADH -> 5-Methyltetrahydrofolate + NAD+ in the cytosol. 5,10-methylenetetrahydrofolate reductase (NADH) (EC 1.5.1.20), encoded by WP_088472176.1.
- 7,8-Dihydrofolate + NADP+ <-> NADPH + Folate in the cytosol. Dihydrofolate reductase, no gene assigned.
- NADPH + Folate -> 7,8-Dihydrofolate + NADP+ in the cytosol. Folate reductase (EC 1.5.1.3), encoded by WP_088472429.1.

Subsystem: Folate Metabolism